A KEGG organism pathway
Organism: Iodobacter fluviatilis (Prokaryotes > Bacteria > Betaproteobacteria > Iodobacter)
Projected from a reference pathway through KEGG orthologs, so not all of it need apply to this organism.
Only part of this genome's gene assignments is listed here.

[Genes]
* ffs (C1H71_16475): signal recognition particle 4.5S RNA [K01983]
* secD (C1H71_02640): preprotein translocase subunit SecD [K03072]
* lepB (C1H71_17445): signal peptidase I [K03100; EC 3.4.21.89]
* tatB (C1H71_09220): sec-independent protein translocase protein TatB [K03117]
* tatC (C1H71_09215): sec-independent protein translocase protein TatC [K03118]
* yajC (C1H71_02645): preprotein translocase subunit YajC [K03210]
* C1H71_09890: membrane protein insertase YidC [K03217]

This pathway is Protein export - Iodobacter fluviatilis.
KEGG pathway ifl03060
Class: Genetic Information Processing > Folding, sorting and degradation
